Organism: Lactuca sativa
Source: MapMan bin assignment (PLAZA 5.0)

N-linked (69):
Lsat_1_v5_gn_0_21141 Lsat_1_v5_gn_0_28960 Lsat_1_v5_gn_1_121441 Lsat_1_v5_gn_1_63021 Lsat_1_v5_gn_2_108461 Lsat_1_v5_gn_2_112401 Lsat_1_v5_gn_2_119101 Lsat_1_v5_gn_2_12320 Lsat_1_v5_gn_2_124101 Lsat_1_v5_gn_2_17401 Lsat_1_v5_gn_2_50861 Lsat_1_v5_gn_2_61580 Lsat_1_v5_gn_2_90780 Lsat_1_v5_gn_3_107020 Lsat_1_v5_gn_3_19181 Lsat_1_v5_gn_3_19620 Lsat_1_v5_gn_3_29240 Lsat_1_v5_gn_3_29780 Lsat_1_v5_gn_3_39780 Lsat_1_v5_gn_3_44301 Lsat_1_v5_gn_3_44541 Lsat_1_v5_gn_3_44581 Lsat_1_v5_gn_3_48560 Lsat_1_v5_gn_4_135220 Lsat_1_v5_gn_4_144441
Lsat_1_v5_gn_4_153740 Lsat_1_v5_gn_4_39261 Lsat_1_v5_gn_4_42140 Lsat_1_v5_gn_4_58721 Lsat_1_v5_gn_4_71380 Lsat_1_v5_gn_4_80500 Lsat_1_v5_gn_4_881 Lsat_1_v5_gn_4_88540 Lsat_1_v5_gn_5_112540 Lsat_1_v5_gn_5_117961 Lsat_1_v5_gn_5_137360 Lsat_1_v5_gn_5_143841 Lsat_1_v5_gn_5_153081 Lsat_1_v5_gn_5_153220 Lsat_1_v5_gn_5_153241 Lsat_1_v5_gn_5_180801 Lsat_1_v5_gn_5_182920 Lsat_1_v5_gn_5_190521 Lsat_1_v5_gn_5_69101 Lsat_1_v5_gn_6_15201 Lsat_1_v5_gn_6_56060 Lsat_1_v5_gn_6_80060 Lsat_1_v5_gn_7_102521 Lsat_1_v5_gn_7_114040 Lsat_1_v5_gn_7_27941
Lsat_1_v5_gn_7_47961 Lsat_1_v5_gn_7_86701 Lsat_1_v5_gn_7_96081 Lsat_1_v5_gn_7_96920 Lsat_1_v5_gn_7_99701 Lsat_1_v5_gn_8_10281 Lsat_1_v5_gn_8_5041 Lsat_1_v5_gn_8_52660 Lsat_1_v5_gn_8_92540 Lsat_1_v5_gn_8_96701 Lsat_1_v5_gn_9_100260 Lsat_1_v5_gn_9_109460 Lsat_1_v5_gn_9_109780 Lsat_1_v5_gn_9_21740 Lsat_1_v5_gn_9_27880 Lsat_1_v5_gn_9_41821 Lsat_1_v5_gn_9_45181 Lsat_1_v5_gn_9_65421 Lsat_1_v5_gn_9_66280

O-linked (17):
Lsat_1_v5_gn_1_43720, Lsat_1_v5_gn_2_134401, Lsat_1_v5_gn_2_36360, Lsat_1_v5_gn_2_49120, Lsat_1_v5_gn_3_20301, Lsat_1_v5_gn_4_105621, Lsat_1_v5_gn_5_18581, Lsat_1_v5_gn_5_29281, Lsat_1_v5_gn_6_20140, Lsat_1_v5_gn_6_20300, Lsat_1_v5_gn_6_86141, Lsat_1_v5_gn_6_99661, Lsat_1_v5_gn_7_29060, Lsat_1_v5_gn_7_31821, Lsat_1_v5_gn_8_151020, Lsat_1_v5_gn_8_74960, Lsat_1_v5_gn_9_40501

MapMan bin: Protein modification > glycosylation
Identifier: 18.1
Parent bin: Protein modification
Child terms with annotated genes: Protein modification > glycosylation > N-linked glycosylation (69); Protein modification > glycosylation > O-linked glycosylation (17)
